Organism: Vespula pensylvanica. Proteins placed by automatic annotation (unreviewed entries).

Member: tryptophan 2,3-dioxygenase (EC 1.13.11.11). Genes: H0235_007165 (A0A834P4E8)
  L-tryptophan + O2 = N-formyl-L-kynurenine [RHEA:24536]

Pathway: ommochrome biosynthesis (pigment biosynthesis) in Vespula pensylvanica.
